# indometacin pharmacodynamics pathway

Organism: Rattus rattus
Source: Rat Genome Database Pathway Ontology annotations
Evidence codes: ISO sequence orthology

The pathway of indometacin-target interaction and of the biochemical or physiological responses to drug. Indometcin is an inhibitor of cyclooxygenase enzymes used in the treatment of pain and inflammation and to reduce fever. Genetic variations can cause differences in the response of the organism to the drug.

Genes annotated directly: ISO from SMPDB (19):
- LOC116890905 (cytochrome P450 2E1)
- Ptges (prostaglandin E synthase)
- Alox12 (arachidonate 12-lipoxygenase, 12S type)
- Prxl2b (peroxiredoxin like 2B)
- LOC116896241 (cytochrome P450 2U1)
- Ephx2 (epoxide hydrolase 2)
- Alox12b (arachidonate 12-lipoxygenase, 12R type)
- Ptgs2 (prostaglandin-endoperoxide synthase 2)
- Ggt1 (gamma-glutamyltransferase 1)
- Ptgs1 (prostaglandin-endoperoxide synthase 1)
- Gpx1 (glutathione peroxidase 1)
- Alox5 (arachidonate 5-lipoxygenase)
- Tbxas1 (thromboxane A synthase 1)
- Alox15b (arachidonate 15-lipoxygenase type B)
- Lta4h (leukotriene A4 hydrolase)
- Ltc4s (leukotriene C4 synthase)
- Ptgds (prostaglandin D2 synthase)
- Ptgis (prostaglandin I2 synthase)
- Pla2g2a (phospholipase A2 group IIA)

Identifier: PW:0002305
Parent terms: is a indometacin drug pathway
